(S)-allantoin degradation in Blastococcus mobilis

Class: Nitrogen metabolism. Proteins placed by automatic annotation (unreviewed entries).

Sub-pathway: (S)-ureidoglycolate from allantoate (aminidohydrolase route)
Step 1 of 1: allantoicase (EC 3.5.3.4). Genes: alc (SAMN06272737_1604, A0A239AW55)
  allantoate + H2O = (S)-ureidoglycolate + urea [RHEA:11016]
